# Tyrosine metabolism - Rhodobiaceae bacterium SMS8
KEGG pathway rbs00350
Organism: Rhodobiaceae bacterium SMS8 (Prokaryotes > Bacteria > Alphaproteobacteria > unclassified Rhodobiaceae)
Projected from a reference pathway through KEGG orthologs, so not all of it need apply to this organism.
Only part of this genome's gene assignments is listed here.
Class: Metabolism > Amino acid metabolism

## Reactions
L-Tyrosine <=> 3-(4-Hydroxyphenyl)pyruvate. L-Tyrosine + 2-Oxoglutarate <=> 3-(4-Hydroxyphenyl)pyruvate + L-Glutamate (R00734, EC 2.6.1.1, 2.6.1.9). Catalysed by aspartate aminotransferase: RHODOSMS8_01991; histidinol-phosphate aminotransferase: hisC (RHODOSMS8_02688).
Succinate semialdehyde => Succinate. Succinate semialdehyde + NAD+ + H2O <=> Succinate + NADH + H+ (R00713, EC 1.2.1.16). Catalysed by succinate-semialdehyde dehydrogenase / glutarate-semialdehyde dehydrogenase: davD (RHODOSMS8_00606).
Succinate semialdehyde => Succinate. Succinate semialdehyde + NADP+ + H2O <=> Succinate + NADPH + H+ (R00714, EC 1.2.1.16, 1.2.1.79). Catalysed by succinate-semialdehyde dehydrogenase / glutarate-semialdehyde dehydrogenase: davD.
3,4-Dihydroxyphenylethyleneglycol <=> 3,4-Dihydroxymandelaldehyde. 3,4-Dihydroxyphenylethyleneglycol + NAD+ <=> 3,4-Dihydroxymandelaldehyde + NADH + H+ (R04880, EC 1.1.1.1). Catalysed by S-(hydroxymethyl)glutathione dehydrogenase / alcohol dehydrogenase: RHODOSMS8_01104, flhA (RHODOSMS8_01856); alcohol dehydrogenase, propanol-preferring: adhT (RHODOSMS8_00690).
